# Vesicle trafficking > endocytic trafficking > ubiquitylated cargo adaptation > cargo deubiquitination

Organism: Davidia involucrata
Source: MapMan bin assignment (PLAZA 5.0)

Vesicle trafficking > endocytic trafficking > ubiquitylated cargo adaptation > cargo deubiquitination > deubiquitinase (AMSH) (5):
- Dinv02078
- Dinv15288
- Dinv15694
- Dinv28120
- Dinv44315

Vesicle trafficking > endocytic trafficking > ubiquitylated cargo adaptation > cargo deubiquitination > deubiquitinase recruiting protein (BRO1) (2):
- Dinv04890
- Dinv16173

Identifier: 22.4.3.2
Parent bin: Vesicle trafficking > endocytic trafficking > ubiquitylated cargo adaptation
Child terms with annotated genes: Vesicle trafficking > endocytic trafficking > ubiquitylated cargo adaptation > cargo deubiquitination > deubiquitinase (AMSH) (5); Vesicle trafficking > endocytic trafficking > ubiquitylated cargo adaptation > cargo deubiquitination > deubiquitinase recruiting protein (BRO1) (2)
